One subsystem of EMBL GEMs Sphingopyxis macrogoltabida 203, a genome-scale metabolic model of Sphingopyxis macrogoltabida 203: 3 reactions and 3 genes.
The model file names no subsystems; reactions are grouped by the subsystem or pathway that their identifiers have in BiGG, VMH, KEGG or MetaCyc, so a group may be only a fragment of its pathway.

1. 2 Methylprop 2 enoyl CoA  2 Methylbut 2 enoyl CoA, EC 4.2.1.17
   H2O + Trans-2-Methylbut-2-enoyl-CoA <-> (S)-3-Hydroxy-2-methylbutyryl-CoA  (cytosol)
   Genes: WP_054731050.1 or WP_082395506.1

2. 3 hydroxyacyl CoA dehydrogenase  2 Methylacetoacetyl CoA, EC 1.1.1.35
   Nicotinamide adenine dinucleotide + (S)-3-Hydroxy-2-methylbutyryl-CoA <-> H+ + Nicotinamide adenine dinucleotide - reduced + 2-Methyl-3-acetoacetyl-CoA  (cytosol)

3. 2-Methylacetyl-CoA thiolase, EC 2.3.1.9
   Coenzyme A + 2-Methyl-3-acetoacetyl-CoA -> Acetyl-CoA + Propanoyl-CoA  (cytosol)
   Genes: WP_054724599.1

Subsystem: Valine, leucine and isoleucine degradation